Organism: Lonicera japonica
Source: MapMan bin assignment (PLAZA 5.0)

Genes assigned to this bin (2):
- Lj4P54T34
- Lj4P774T14

MapMan bin: Phytohormone action > brassinosteroid > perception and signal transduction > receptor complex > receptor kinase inhibitor (BKI)
Identifier: 11.3.2.1.3
Parent bin: Phytohormone action > brassinosteroid > perception and signal transduction > receptor complex
